Organism: Carica papaya
Source: MapMan bin assignment (PLAZA 5.0)

Genes assigned to this bin (1):
- Cpa.g.sc10.47

MapMan bin: Protein biosynthesis > mRNA quality control > Exon Junction complex (EJC) > peripheral components > component RNPS1
Identifier: 17.3.1.2.1
Parent bin: Protein biosynthesis > mRNA quality control > Exon Junction complex (EJC) > peripheral components
